Mycobactin biosynthesis in Pseudonocardia sediminis

Class: Siderophore biosynthesis. Proteins placed by automatic annotation (unreviewed entries).

Other members. Genes: EV383_2900 (A0A4Q7UVN2)
